3-deoxy-D-manno-octulosonate biosynthesis in Sulfurihydrogenibium azorense Az-Fu1

Class: Carbohydrate biosynthesis. Proteins placed by automatic annotation (unreviewed entries).

Sub-pathway: 3-deoxy-D-manno-octulosonate from D-ribulose 5-phosphate
Step 2 of 3: 3-deoxy-8-phosphooctulonate synthase (EC 2.5.1.55). Genes: kdsA (SULAZ_0373, C1DTD0)
  D-arabinose 5-phosphate + phosphoenolpyruvate + H2O = 3-deoxy-alpha-D-manno-2-octulosonate-8-phosphate + phosphate [RHEA:14053]
